Glutamate metabolism in Enorma massiliensis ERR1022365
Subsystem of AGORA2 Enorma massiliensis ERR1022365, a genome-scale metabolic model of Enorma massiliensis ERR1022365, version 2.01. It holds 5 reactions and 8 genes.

reaction | equation | compartment | EC | gene rule | PMID
GLUR: glutamate racemase | D-Glutamate <-> L-glutamate | cytosol | 5.1.1.3 | ERR1022365.contigs.RAST.CDS.1552 | -
GLNS: Glutamine Synthetase | ATP + L-glutamate + Ammonium -> ADP + L-glutamine + proton + hydrogenphosphate | cytosol | 6.3.1.2 | ERR1022365.contigs.RAST.CDS.512 or ERR1022365.contigs.RAST.CDS.1404 | -
GLUN: glutaminase | L-glutamine + Water -> L-glutamate + Ammonium | cytosol | 1.4.1.13, 1.4.7.1, 3.5.1.2, 3.5.1.38, 4.3.3.6, 6.3.4.2, 6.3.5.2, 6.3.5.4, 6.3.5.5 | ERR1022365.contigs.RAST.CDS.758 | -
GLUDy: glutamate dehydrogenase (NADP) | L-glutamate + Water + Nicotinamide adenine dinucleotide phosphate <-> 2-Oxoglutarate + proton + Nicotinamide adenine dinucleotide phosphate - reduced + Ammonium | cytosol | 1.4.1.4 | ERR1022365.contigs.RAST.CDS.688 | -
GLUOX: L-Glutamate:NADP+ oxidoreductase (transaminating) | 2 L-glutamate + Nicotinamide adenine dinucleotide phosphate <-> 2-Oxoglutarate + L-glutamine + proton + Nicotinamide adenine dinucleotide phosphate - reduced | cytosol | 1.4.1.13 | (ERR1022365.contigs.RAST.CDS.1195 or ERR1022365.contigs.RAST.CDS.641) and ERR1022365.contigs.RAST.CDS.642 | -

Genes: ERR1022365.contigs.RAST.CDS.512, ERR1022365.contigs.RAST.CDS.1404, ERR1022365.contigs.RAST.CDS.688, ERR1022365.contigs.RAST.CDS.758, ERR1022365.contigs.RAST.CDS.1195, ERR1022365.contigs.RAST.CDS.641, ERR1022365.contigs.RAST.CDS.642, ERR1022365.contigs.RAST.CDS.1552